A KEGG organism pathway
Organism: Fusarium venenatum (Eukaryotes > Fungi > Ascomycetes > Sordariomycetes)
Genes are placed on KEGG's reference pathway by orthology. The organism may not use every step.

Genes
FVRRES_00843: uncharacterized protein [K03122]
FVRRES_08957: uncharacterized protein [K03123]
FVRRES_00773: uncharacterized protein [K03124]
FVRRES_05026: uncharacterized protein [K03120]
FVRRES_13423: uncharacterized protein [K23358; EC 2.3.1.48]
FVRRES_13351: uncharacterized protein [K03128]
FVRRES_01264: uncharacterized protein [K03132]
FVRRES_01370: uncharacterized protein [K14650]
FVRRES_01959: uncharacterized protein [K03134]
FVRRES_02385: uncharacterized protein [K03130]
FVRRES_09630: uncharacterized protein [K03126]
FVRRES_13836: uncharacterized protein [K03131]
FVRRES_01087: uncharacterized protein [K03133]
FVRRES_07164: uncharacterized protein [K03140]
FVRRES_09423: uncharacterized protein [K03135]
FVRRES_09061: uncharacterized protein [K03127]
FVRRES_02253: uncharacterized protein [K03136]
FVRRES_05242: uncharacterized protein [K03137]
FVRRES_07342: uncharacterized protein [K03138]
FVRRES_01389: uncharacterized protein [K03139; EC 5.6.2.-]
FVRRES_07395: uncharacterized protein [K03141]
FVRRES_09585: uncharacterized protein [K03142]
FVRRES_10233: uncharacterized protein [K03143]
FVRRES_04876: uncharacterized protein [K03144]
FVRRES_12077: uncharacterized protein [K10843; EC 5.6.2.4]
FVRRES_07376: uncharacterized protein [K10844; EC 5.6.2.3]
FVRRES_03387: uncharacterized protein [K10845]
FVRRES_12248: uncharacterized protein [K02202; EC 2.7.11.22, 2.7.11.23]
FVRRES_13625: uncharacterized protein [K10842]
FVRRES_02511: uncharacterized protein [K06634]

This pathway is Basal transcription factors - Fusarium venenatum.
KEGG pathway fvn03022
Class: Genetic Information Processing > Transcription
